Organism: Homo sapiens
Evidence: text mining, prediction, high-throughput screens or automatic expansion of pathway diagrams; not curated as such by hand

Text-mined or predicted regulation:
1. Transcription factors without a cited paper, each regulates transcription of [this gene product]: CEBPA, CTCF, EGR1, ETS1, FOXA1, GATA2, GATA3, HNF4A, MITF, STAT1, TFAP2C [PAZAR, DoRothEA confidence D]

Target: CHMP2B
Identifier: Q9UQN3
Protein name: Charged multivesicular body protein 2b